Organism: Sphaerisporangium album. Proteins placed by automatic annotation (unreviewed entries).

Sub-pathway: malonyl-CoA from acetyl-CoA
Step 1 of 1: biotin carboxylase (EC 6.3.4.14). Genes: accC (DQ384_16195, A0A367FKU9)
  N(6)-biotinyl-L-lysyl-[protein] + hydrogencarbonate + ATP = N(6)-carboxybiotinyl-L-lysyl-[protein] + ADP + phosphate + H(+) [RHEA:13501]
Step 1 of 1: acetyl-CoA carboxytransferase (EC 2.1.3.15). Genes: accA (DQ384_28610, A0A367FAY1), accA (DQ384_16205, A0A367FKC3)
  N(6)-carboxybiotinyl-L-lysyl-[protein] + acetyl-CoA = N(6)-biotinyl-L-lysyl-[protein] + malonyl-CoA [RHEA:54728]

Pathway: malonyl-CoA biosynthesis (lipid metabolism) in Sphaerisporangium album.
